UMP biosynthesis via salvage pathway in Paracoccus alcaliphilus

Class: Pyrimidine metabolism. Proteins placed by automatic annotation (unreviewed entries).

Sub-pathway: UMP from uracil
Step 1 of 1: uracil phosphoribosyltransferase (EC 2.4.2.9). Genes: upp (SAMN04489859_1001182, A0A1H8E5A6)
  UMP + diphosphate = 5-phospho-alpha-D-ribose 1-diphosphate + uracil [RHEA:13017]
